Organism: Asparagus officinalis
Source: MapMan bin assignment (PLAZA 5.0)

Genes assigned to this bin (4):
evm.TU.AsparagusV1_02.732.V1.1, evm.TU.AsparagusV1_04.359.V1.1, evm.TU.AsparagusV1_09.984.V1.1, evm.TU.AsparagusV1_10.1827.V1.1

MapMan bin: Cytoskeleton organisation > microtubular network > microtubule dynamics > cortical microtubule organisation > Exocyst complex recruiting factor (VETH)
Identifier: 20.1.5.4.1
Parent bin: Cytoskeleton organisation > microtubular network > microtubule dynamics > cortical microtubule organisation
